# Autophagy - other - Chionomys nivalis (European snow vole)
KEGG pathway cnl04136
Organism: Chionomys nivalis (European snow vole) (Eukaryotes > Animals > Mammals > Rodents)
Genes are placed on KEGG's reference pathway by orthology. The organism may not use every step.
Only part of this genome's gene assignments is listed here.
Class: Cellular Processes > Transport and catabolism

Autophagy is a degradative pathway for the removal of cytoplasmic materials in eukaryotic cells, and is characterized by the formation of a double-membrane structure called the autophagosome, either in a housekeeping capacity or during stress and senescence. The process of autophagy could be divided into several stages: induction, vesicle nucleation, elongation and closure, and fusion and digestion. Most essential autophagic machineries are conserved throughout eukaryotes (see map04140 for animals and map04138 for fungi). This map is for other eukaryotes including plants and protists, where autophagy related genes (ATGs) play similar roles in the life cycle. However, autophagy has been relatively less studied in lower eukaryotes.

Interactions and regulation (reference wiring, genes placed by orthology):
- Key: -> activation, -| inhibition, => induced expression, =| repressed expression, --- binding, -+- dissociation, ..> indirect effect, -/- lost interaction, ... state change.
- Rptor --- Mtor
- Mtor --- Mlst8
- the complex of Rptor + Mtor + Mlst8 -| the complex of Ulk2 + Atg13 + Atg101 (phosphorylation)
- the complex of Rptor + Mtor + Mlst8 -> Igbp1/130887473 [IGBP1]
- Igbp1/130887473 [IGBP1] -> Ppp2cb/Ppp2ca/130886701 [PPP2C]
- Ppp2cb/Ppp2ca/130886701 [PPP2C] -| the complex of Ulk2 + Atg13 + Atg101 (dephosphorylation)
- Ulk2 -> Atg13
- Atg13 --- Atg101
- Pik3c3 -> 1-Phosphatidyl-D-myo-inositol (phosphorylation)
- Atg10 -> Atg12
- Atg5 --- Atg12
- Atg16l1 --- the complex of Atg12 + Atg5
- the complex of Atg16l1 + Atg12 + Atg5 -> Gabarapl2 group (Gabarapl2, Gabarap, Gabarapl1, 130877882 [GABARAP]) (indirect effect)
- the complex of Atg16l1 + Atg12 + Atg5 -> Atg3
- Atg3 -> Gabarapl2 group
- Atg4a group (Atg4a, Atg4b, Atg4d, Atg4c) -> Gabarapl2 group
- Atg4a group -| the complex of Gabarapl2 group + Phosphatidylethanolamine
- Atg7 -> Atg12; Gabarapl2 group

Genes:
- Pik3c3 (130886782): phosphatidylinositol 3-kinase [K00914; EC 2.7.1.137]
- Ppp2cb (130862976): serine/threonine-protein phosphatase 2A catalytic subunit [K04382; EC 3.1.3.16]
- Ppp2ca (130877471): serine/threonine-protein phosphatase 2A catalytic subunit [K04382; EC 3.1.3.16]
- 130886701: serine/threonine-protein phosphatase 2A catalytic subunit [K04382; EC 3.1.3.16]
- Mtor (130883329): serine/threonine-protein kinase mTOR [K07203; EC 2.7.11.1]
- Rptor (130877362): regulatory associated protein of mTOR [K07204]
- Mlst8 (130877380): target of rapamycin complex subunit LST8 [K08266]
- Ulk2 (130877246): serine/threonine-protein kinase ULK2 [K08269; EC 2.7.11.1]
- Atg13 (130881255): autophagy-related protein 13 [K08331]
- Pik3r4 (130872425): phosphoinositide-3-kinase, regulatory subunit 4 [K08333; EC 2.7.11.1]
- Becn1 (130878518): beclin [K08334]
- Atg12 (130886795): ubiquitin-like protein ATG12 [K08336]
- Atg7 (130867891): ubiquitin-like modifier-activating enzyme ATG7 [K08337]
- Atg5 (130869397): autophagy-related protein 5 [K08339]
- Gabarapl2 (130863827): GABA(A) receptor-associated protein [K08341]
- 130877882: GABA(A) receptor-associated protein [K08341]
- Gabarap (130878602): GABA(A) receptor-associated protein [K08341]
- Gabarapl1 (130889435): GABA(A) receptor-associated protein [K08341]
- Atg4a (130867330): cysteine protease ATG4 [K08342; EC 3.4.22.-]
- Atg4b (130870020): cysteine protease ATG4 [K08342; EC 3.4.22.-]
- Atg4d (130872633): cysteine protease ATG4 [K08342; EC 3.4.22.-]
- Atg4c (130884446): cysteine protease ATG4 [K08342; EC 3.4.22.-]
- Atg3 (130871049): ubiquitin-like-conjugating enzyme ATG3 [K08343]
- Igbp1 (130868206): immunoglobulin-binding protein 1 [K17606]
- 130887473: immunoglobulin-binding protein 1 [K17606]
- Atg10 (130887344): ubiquitin-like-conjugating enzyme ATG10 [K17888]
- Atg16l1 (130865068): autophagy-related protein 16-1 [K17890]
- Atg2a (130879542): autophagy-related protein 2 [K17906]
- Atg2b (130882334): autophagy-related protein 2 [K17906]
- Atg9a (130863194): autophagy-related protein 9 [K17907]
- Atg9b (130875684): autophagy-related protein 9 [K17907]
- Wipi2 (130871501): autophagy-related protein 18 [K17908]
- Wipi1 (130876827): autophagy-related protein 18 [K17908]
- 130883416: autophagy-related protein 18 [K17908]
- Atg101 (130889125): autophagy-related protein 101 [K19730]
